Target: Bdkrb1
Organism: Rattus norvegicus (translated from human by orthology)
Identifier: P97583
Protein name: B1 bradykinin receptor

Regulation collected from pathway and interaction resources:
- A0A8I5ZWQ0 activates Bdkrb1 [CellCall, CellChatDB, CellPhoneDB, CellTalkDB, Fantom5, Guide2Pharma, HINT, HPMR, KEGG, Ramilowski2015, STRING, Wang, connectomeDB2020, iTALK, scConnect; PMID 8856107, 10422787, 8063797, 9111052, 9313952, 8735629, 34518695]
- Kng1 activates Bdkrb1 [CellCall, CellChatDB, CellPhoneDB, CellTalkDB, Fantom5, Guide2Pharma, HINT, HPMR, KEGG, Ramilowski2015, STRING, Wang, connectomeDB2020, iTALK, scConnect; PMID 8856107, 10422787, 8063797, 9111052, 9313952, 8735629, 34518695]
- A0A0G2JSI8 regulates transcription of Bdkrb1 [HTRIdb; PMID 20610535]
- A6HC66 regulates transcription of Bdkrb1 [HTRIdb; PMID 19828020]
- Creb1 (Cyclic AMP-responsive element-binding protein 1) induces transcription of Bdkrb1 [RegNetwork, TRED, TRRUST, DoRothEA confidence A; PMID 10842322]
- Etv4 induces transcription of Bdkrb1 [RegNetwork, TRED, TRRUST, DoRothEA confidence A; PMID 10842322]
- Gata1 (Erythroid transcription factor) induces transcription of Bdkrb1 [TRRUST, DoRothEA confidence D; PMID 10842322]
- Gtf2b induces transcription of Bdkrb1 [TRRUST, DoRothEA confidence D; PMID 15705059]
- Nfkb1 induces transcription of Bdkrb1 [TRRUST, DoRothEA confidence D; PMID 15705059]
- Pou1f1 (Pituitary-specific positive transcription factor 1) induces transcription of Bdkrb1 [TRRUST, DoRothEA confidence D; PMID 10842322]
- Pou2f1 induces transcription of Bdkrb1 [RegNetwork, TRED, TRRUST, DoRothEA confidence A; PMID 10842322]
- Rela induces transcription of Bdkrb1 [TRRUST, DoRothEA confidence D; PMID 15705059]
- Sp1 (Transcription factor Sp1) induces transcription of Bdkrb1 [TRRUST, DoRothEA confidence D; PMID 10842322]
- Tbp induces transcription of Bdkrb1 [ExTRI, TRRUST, DoRothEA confidence D; PMID 15705059]
- Yy1 induces transcription of Bdkrb1 [ExTRI, NTNU.Curated, TRRUST, DoRothEA confidence D; PMID 15705059]
- Transcription factors without a cited paper, each induces transcription of Bdkrb1: Jun [RegNetwork, TFactS, TRED, TRRD, DoRothEA confidence A]